Subunit: SUPT4H1
Organism: Homo sapiens

Predicted complexes listed under this subunit:
1. SUPT4H1, DOK4 [hu.MAP]
2. SUPT4H1, PHF3 [hu.MAP3]
3. PCF11, SUPT4H1 [hu.MAP3]